Organism: Pseudomonas graminis. Proteins placed by automatic annotation (unreviewed entries).

Sub-pathway: CMP-3-deoxy-D-manno-octulosonate from 3-deoxy-D-manno-octulosonate and CTP
Step 1 of 1: 3-deoxy-manno-octulosonate cytidylyltransferase (EC 2.7.7.38). Genes: kdsB (FX982_00038, A0A6M8M244)
  3-deoxy-alpha-D-manno-oct-2-ulosonate + CTP = CMP-3-deoxy-beta-D-manno-octulosonate + diphosphate [RHEA:23448]

Pathway: CMP-3-deoxy-D-manno-octulosonate biosynthesis (nucleotide-sugar biosynthesis) in Pseudomonas graminis.
